(S)-3-hydroxy-3-methylglutaryl-CoA degradation in Nothocercus julius

Class: Metabolic intermediate metabolism. Proteins placed by automatic annotation (unreviewed entries).

Sub-pathway: acetoacetate from (S)-3-hydroxy-3-methylglutaryl-CoA
Step 1 of 1: hydroxymethylglutaryl-CoA lyase (EC 4.1.3.4). Genes: Hmgcl (NOTJUL_R06972, A0A7K7W8Y9), Hmgcll1 (NOTJUL_R09410, A0A7K7WL97)
  (3S)-3-hydroxy-3-methylglutaryl-CoA = acetoacetate + acetyl-CoA [RHEA:24404]
